Organism: Chenopodium quinoa
Source: MapMan bin assignment (MapMan store resource 546)

Genes assigned to this bin (22):
aur62044383-ra, aur62012310-ra, aur62013633-ra, aur62031216-ra, aur62004471-ra, aur62027689-ra, aur62031217-ra, aur62009160-ra, aur62023479-ra, aur62018717-ra, aur62031215-ra, aur62038318-ra, aur62027690-ra, aur62004215-ra, aur62007289-ra, aur62030771-ra, aur62022062-ra, aur62006143-ra, aur62023922-ra, aur62019345-ra, aur62030521-ra, aur62022950-ra

MapMan bin: Phytohormone action > abscisic acid > perception and signalling > receptor activities > cytoplasm-localized receptor complex > receptor component PYL/RCAR
Identifier: 11.1.2.1.1.1
Parent bin: Phytohormone action > abscisic acid > perception and signalling > receptor activities > cytoplasm-localized receptor complex
